Pentose phosphate pathway in Roseateles aquatilis

Class: Carbohydrate degradation. Proteins placed by automatic annotation (unreviewed entries).

Sub-pathway: D-ribose 5-phosphate from D-ribulose 5-phosphate (non-oxidative stage)
Step 1 of 1: ribose-5-phosphate isomerase (EC 5.3.1.6). Genes: rpiA (CDN99_00125, A0A246JK32)
  aldehydo-D-ribose 5-phosphate = D-ribulose 5-phosphate [RHEA:14657]

Sub-pathway: D-glyceraldehyde 3-phosphate and beta-D-fructose 6-phosphate from D-ribose 5-phosphate and D-xylulose 5-phosphate (non-oxidative stage)
Step 2 of 3: transaldolase (EC 2.2.1.2). Genes: tal (CDN99_25945, A0A246IU96)
  D-sedoheptulose 7-phosphate + D-glyceraldehyde 3-phosphate = D-erythrose 4-phosphate + beta-D-fructose 6-phosphate [RHEA:17053]

Sub-pathway: D-ribulose 5-phosphate from D-glucose 6-phosphate (oxidative stage)
Step 1 of 3: glucose-6-phosphate dehydrogenase (NADP(+)) (EC 1.1.1.49); glucose-6-phosphate dehydrogenase [NAD(P)(+)] (EC 1.1.1.363). Genes: zwf (CDN99_25940, A0A246ITP6)
  D-glucose 6-phosphate + NADP(+) = 6-phospho-D-glucono-1,5-lactone + NADPH + H(+) [RHEA:15841]
